One subsystem of EMBL GEMs Paracoccus zeaxanthinifaciens ATCC 21588, a genome-scale metabolic model of Paracoccus zeaxanthinifaciens ATCC 21588: 94 reactions and 56 genes.
The model file names no subsystems; reactions are grouped by the subsystem or pathway that their identifiers have in BiGG, VMH, KEGG or MetaCyc, so a group may be only a fragment of its pathway.

- AMP + ATP ⇌ 2 ADP in the cytosol. Adenylate kinase (EC 2.7.4.3), encoded by WP_022708231.1.
- AMP + GTP ⇌ ADP + GDP in the cytosol. Adentylate kinase (GTP) (EC 2.7.4.4), encoded by WP_022708231.1.
- AMP + H2O → Adenine + Alpha-D-Ribose 5-phosphate in the cytosol. AMP nucleosidase (EC 3.2.2.4), encoded by WP_022708432.1.
- Adenine + H+ + H2O → Hypoxanthine + Ammonium in the cytosol. Adenine deaminase (EC 3.5.4.2), encoded by WP_022707531.1.
- H2O + Hypoxanthine + NAD+ → H+ + NADH + Xanthine in the cytosol. Hypoxanthine dehydrogenase (EC 1.17.1.4), encoded by WP_022706798.1 and WP_022706799.1.
- Phosphate + Xanthosine ⇌ Alpha-D-Ribose 1-phosphate + Xanthine in the cytosol. Purine-nucleoside phosphorylase (Xanthosine) (EC 2.4.2.1), encoded by WP_022705735.1.
- Adenosine + Phosphate ⇌ Adenine + Alpha-D-Ribose 1-phosphate in the cytosol. Purine-nucleoside phosphorylase (Adenosine) (EC 2.4.2.1), encoded by WP_022705735.1.
- Adenine + 5-Phospho-alpha-D-ribose 1-diphosphate → AMP + Diphosphate in the cytosol. Adenine phosphoribosyltransferase (EC 2.4.2.8), encoded by WP_022707712.1.
- Deoxyadenosine + Phosphate ⇌ 2-Deoxy-D-ribose 1-phosphate + Adenine in the cytosol. Purine-nucleoside phosphorylase (Deoxyadenosine) (EC 2.4.2.1), encoded by WP_022705735.1.
- Deoxyuridine + Phosphate ⇌ 2-Deoxy-D-ribose 1-phosphate + Uracil in the cytosol. Deoxyuridine phosphorylase (EC 2.4.2.4), encoded by WP_022705735.1 or WP_022708028.1.
- Deoxyguanosine + Phosphate ⇌ 2-Deoxy-D-ribose 1-phosphate + Guanine in the cytosol. Purine-nucleoside phosphorylase (Deoxyguanosine) (EC 2.4.2.4), encoded by WP_022705735.1.
- Deoxyinosine + Phosphate ⇌ 2-Deoxy-D-ribose 1-phosphate + Hypoxanthine in the cytosol. Purine-nucleoside phosphorylase (Deoxyinosine) (EC 2.4.2.4), encoded by WP_022705735.1.
- Phosphate + Thymidine ⇌ 2-Deoxy-D-ribose 1-phosphate + Thymine in the cytosol. Thymidine phosphorylase (EC 2.4.2.4), encoded by WP_022708028.1.
- Hypoxanthine + 5-Phospho-alpha-D-ribose 1-diphosphate → IMP + Diphosphate in the cytosol. Hypoxanthine phosphoribosyltransferase (Hypoxanthine) (EC 2.4.2.8), encoded by WP_022708009.1.
- Inosine + Phosphate ⇌ Hypoxanthine + Alpha-D-Ribose 1-phosphate in the cytosol. Purine-nucleoside phosphorylase (Inosine) (EC 2.4.2.15), encoded by WP_022705735.1.
- Guanosine + Phosphate ⇌ Guanine + Alpha-D-Ribose 1-phosphate in the cytosol. Purine-nucleoside phosphorylase (Guanosine) (EC 2.4.2.15), encoded by WP_022705735.1.
- Guanine + H+ + H2O → Ammonium + Xanthine in the cytosol. Guanine deaminase (EC 3.5.4.3), encoded by WP_022706796.1 or WP_022708333.1.
- H2O + NAD+ + Xanthine → H+ + NADH + Urate in the cytosol. Xanthine dehydrogenase (EC 1.17.1.4), encoded by WP_022706798.1 and WP_022706799.1.
- 5-Phospho-alpha-D-ribose 1-diphosphate + Xanthine → Diphosphate + Xanthosine 5'-phosphate in the cytosol. Xanthine phosphoribosyltransferase (EC 2.4.2.8), encoded by WP_022708009.1.
- H2O + Xanthosine 5'-phosphate → Phosphate + Xanthosine in the cytosol. 5'-nucleotidase (XMP) (EC 3.1.3.5), encoded by WP_022707344.1.
- H2O + Xanthosine → D-Ribose + Xanthine in the cytosol. Xanthosine hydrolase (EC 3.2.2.1), encoded by WP_022707417.1.
- Guanine + 5-Phospho-alpha-D-ribose 1-diphosphate → GMP + Diphosphate in the cytosol. Guanine phosphoribosyltransferase (EC 2.4.2.8), encoded by WP_022708009.1.
- ATP + GMP ⇌ ADP + GDP in the cytosol. Guanylate kinase (GMP:ATP) (EC 2.7.4.8), encoded by WP_028725585.1.
- GMP + H2O → Guanosine + Phosphate in the cytosol. 5'-nucleotidase (GMP) (EC 3.1.3.5), encoded by WP_022707344.1.
- H+ + NADH + O2 + Uracil → NAD+ + Ureidoacrylate peracid in the cytosol. Pyrimidine oxygenase, encoded by WP_022707805.1 and WP_022707810.1.
- H2O + Ureidoacrylate peracid → Carbamate + H+ + Peroxyaminoacrylate in the cytosol. Peroxyureidoacrylate hydrolase (EC 3.5.1.110), encoded by WP_051142366.1.
- Carbamate + 2 H+ → CO2 + Ammonium in the cytosol. Carbamate deaminase (EC 4.2.1.104), spontaneous (no gene).
- NADH + Peroxyaminoacrylate → 3-Aminoacrylate + H2O + NAD+ in the cytosol. Peroxyaminoacrylate reductase, encoded by WP_022707808.1.
- 3-Aminoacrylate + H+ + H2O → Malonate semialdehyde + Ammonium in the cytosol. 3-aminoacrylate hydrolase (EC 3.5.1.-), encoded by WP_022707807.1.
- 5-Phospho-alpha-D-ribose 1-diphosphate + Uracil → Diphosphate + UMP in the cytosol. Uracil phosphoribosyltransferase (EC 2.4.2.9), encoded by WP_022708025.1.
- H2O + UMP → Phosphate + Uridine in the cytosol. 5'-nucleotidase (UMP) (EC 3.1.3.5), encoded by WP_022707344.1.
- ATP + Uridine → ADP + H+ + UMP in the cytosol. Uridine kinase  ATPUridine (EC 2.7.1.48), encoded by WP_022707847.1.
- ATP + UMP ⇌ ADP + UDP in the cytosol. UMP kinase (EC 2.7.4.4), encoded by WP_022707425.1 or WP_022707532.1.
- GTP + Uridine → GDP + H+ + UMP in the cytosol. Uridine kinase (GTP:Uridine) (EC 2.7.1.48), encoded by WP_022707847.1.
- ATP + H+ + H2O → ITP + Ammonium in the cytosol. ATP amine hydrolysis (spontaneous) (EC 3.5.4.18), spontaneous (no gene).
- AMP + ITP ⇌ ADP + IDP in the cytosol. Adentylate kinase (ITP), encoded by WP_022708231.1.
- H2O + ITP → H+ + IMP + Diphosphate in the cytosol. Nucleoside triphosphate pyrophosphorylase (itp) (EC 3.6.1.8), encoded by WP_022708046.1.
- Cytosine + H+ + H2O → Ammonium + Uracil in the cytosol. Cytosine deaminase (EC 3.5.4.1), encoded by WP_022706623.1 or WP_028725998.1.
- ATP + CMP ⇌ ADP + CDP in the cytosol. Cytidylate kinase (CMP) (EC 2.7.4.25), encoded by WP_022707532.1.
- ATP + CDP ⇌ ADP + CTP in the cytosol. Nucleoside-diphosphate kinase (ATP:CDP) (EC 2.7.4.6), encoded by WP_022707219.1 or WP_022708231.1.
- CTP + H2O → CMP + H+ + Diphosphate in the cytosol. Nucleoside triphosphate pyrophosphorylase (ctp) (EC 3.6.1.8), encoded by WP_022705792.1 or WP_022705815.1 or WP_022707962.1 or WP_022708127.1.
- CDP + Reduced thioredoxin → DCDP + H2O + Oxidized thioredoxin in the cytosol. Ribonucleoside-diphosphate reductase (CDP) (EC 1.17.4.1), encoded by WP_022707575.1 or WP_022707889.1 or WP_022708104.1 or WP_051142335.1 or (WP_022707470.1 and WP_022707471.1).
- ATP + DCMP ⇌ ADP + DCDP in the cytosol. Cytidylate kinase (dCMP) (EC 2.7.4.25), encoded by WP_022707532.1.
- ATP + DCDP ⇌ ADP + DCTP in the cytosol. Nucleoside-diphosphate kinase (ATP:dCDP) (EC 2.7.4.6), encoded by WP_022707219.1 or WP_022708231.1.
- DCTP + H+ + H2O → DUTP + Ammonium in the cytosol. DCTP deaminase (EC 3.5.4.13), encoded by WP_022707179.1.
- DUTP + H2O → DUMP + H+ + Diphosphate in the cytosol. DUTP diphosphatase (EC 3.6.1.23), encoded by WP_022705975.1 or WP_040595703.1.
- DUMP + H2O → Deoxyuridine + Phosphate in the cytosol. 5'-nucleotidase (dUMP) (EC 3.1.3.89), encoded by WP_022707344.1.
- ATP + Deoxyuridine → ADP + DUMP + H+ in the cytosol. Deoxyuridine kinase (ATP:Deoxyuridine) (EC 2.7.1.21), encoded by WP_022706823.1.
- DUMP + 5,10-Methylenetetrahydrofolate → 7,8-Dihydrofolate + DTMP in the cytosol. Thymidylate synthase (EC 2.1.1.45), encoded by WP_022707995.1.
- ATP + DTMP ⇌ ADP + DTDP in the cytosol. DTMP kinase (EC 2.7.4.9), encoded by WP_022706825.1.
- ATP + DTDP ⇌ ADP + DTTP in the cytosol. Nucleoside-diphosphate kinase (ATP:dTDP) (EC 2.7.4.6), encoded by WP_022707219.1 or WP_022708231.1.
- DTTP + H2O → DTMP + H+ + Diphosphate in the cytosol. Nucleoside triphosphate pyrophosphorylase (dttp) (EC 3.6.1.19), encoded by WP_022705975.1 or WP_022708127.1.
- DTMP + H2O → Phosphate + Thymidine in the cytosol. 5'-nucleotidase (dTMP) (EC 3.1.3.89), encoded by WP_022707344.1.
- ATP + Thymidine → ADP + DTMP + H+ in the cytosol. Thymidine kinase (ATP:thymidine) (EC 2.7.1.21), encoded by WP_022706823.1.
- ATP + DUMP ⇌ ADP + DUDP in the cytosol. Uridylate kinase (dUMP) (EC 2.7.4.9), encoded by WP_022707425.1.
- ATP + DUDP ⇌ ADP + DUTP in the cytosol. Nucleoside-diphosphate kinase (ATP:dUDP) (EC 2.7.4.6), encoded by WP_022707219.1 or WP_022708231.1.
- DCTP + H2O → DCMP + H+ + Diphosphate in the cytosol. Nucleoside triphosphate pyrophosphorylase (dctp) (EC 3.6.1.65), encoded by WP_022705792.1 or WP_022705815.1 or WP_022705975.1 or WP_022707962.1 or WP_022708127.1.
- DCMP + H2O → Deoxycytidine + Phosphate in the cytosol. 5'-nucleotidase (dCMP) (EC 3.1.3.89), encoded by WP_022707344.1.
- Deoxycytidine + H+ + H2O → Deoxyuridine + Ammonium in the cytosol. Deoxycytidine deaminase (EC 3.5.4.5), encoded by WP_022708029.1.
- CDP + Glutaredoxin (reduced) → DCDP + Glutaredoxin (oxidized) + H2O in the cytosol. Ribonucleoside-diphosphate reductase (CDP) (glutaredoxin), encoded by WP_022705804.1 and WP_022707470.1 and WP_022707471.1.
- 2 GTP → 2 Diphosphate + Cyclic diguanosine monophosphate in the cytosol. Diguanylate cyclase, encoded by WP_022705836.1 or WP_022706232.1 or WP_022706573.1 or WP_022706642.1 or WP_022706645.1 or WP_022708252.1.
- GTP + H+ + H2O → Ammonium + XTP in the cytosol. GTP amine hydrolysis (spontaneous), spontaneous (no gene).
- H2O + XTP → H+ + Diphosphate + Xanthosine 5'-phosphate in the cytosol. Nucleoside triphosphate pyrophosphorylase (xtp) (EC 3.6.1.66), encoded by WP_022708046.1.
- H2O + 5-Phosphoguanylyl(3->5)guanosine → 2 GMP + H+ in the cytosol. Linear diguanylate phosphodiesterase, no gene assigned.
- ATP + GDP ⇌ ADP + GTP in the cytosol. Nucleoside-diphosphate kinase (ATP:GDP) (EC 2.7.4.6), encoded by WP_022707219.1 or WP_022708231.1.
- ATP + UDP ⇌ ADP + UTP in the cytosol. Nucleoside-diphosphate kinase (ATP:UDP) (EC 2.7.4.6), encoded by WP_022707219.1 or WP_022708231.1.
- H2O + UTP → H+ + Diphosphate + UMP in the cytosol. Nucleoside triphosphate pyrophosphorylase (utp) (EC 3.6.1.8), encoded by WP_022708127.1.
- ATP + H+ + Nicotinate D-ribonucleotide ⇌ Deamino-NAD+ + Diphosphate in the cytosol. Nicotinate-nucleotide adenylyltransferase (EC 2.7.7.18), encoded by WP_028725796.1.
- CMP + H2O → Cytidine + Phosphate in the cytosol. 5'-nucleotidase (CMP) (EC 3.1.3.91), encoded by WP_022707344.1.
- Cytidine + H+ + H2O → Ammonium + Uridine in the cytosol. Cytidine deaminase (EC 3.5.4.5), encoded by WP_022708029.1.
- ATP + Cytidine → ADP + CMP + H+ in the cytosol. ATP:cytidine 5'-phosphotransferase (EC 2.7.1.48), encoded by WP_022707847.1.
- Cytidine + GTP → CMP + GDP + H+ in the cytosol. Cytidine kinase (GTP) (EC 2.7.1.48), encoded by WP_022707847.1.
- AMP + H2O → Adenosine + Phosphate in the cytosol. 5'-nucleotidase (AMP) (EC 3.1.3.5), encoded by WP_022707344.1.
- Adenosine + H+ + H2O → Inosine + Ammonium in the cytosol. Adenosine deaminase (EC 3.5.4.4), encoded by WP_022708026.1.
- H2O + Inosine → Hypoxanthine + D-Ribose in the cytosol. Inosine hydrolase (EC 3.2.2.8), encoded by WP_022707417.1.
- Adenosine + ATP → ADP + AMP + H+ in the cytosol. Adenosine kinase (EC 2.7.1.74), encoded by WP_022707385.1 or WP_022708231.1.
- GTP + H2O → GMP + H+ + Diphosphate in the cytosol. Nucleoside triphosphate pyrophosphorylase (gtp) (EC 3.6.1.8), encoded by WP_022705815.1 or WP_022708127.1.
- ATP + H2O → AMP + H+ + Diphosphate in the cytosol. Nucleoside triphosphate pyrophosphorylase (atp) (EC 3.6.1.8), encoded by WP_022708127.1.
- ADP + Reduced thioredoxin → DADP + H2O + Oxidized thioredoxin in the cytosol. Ribonucleoside-diphosphate reductase (ADP) (EC 1.17.4.1), encoded by WP_022707575.1 or WP_022707889.1 or WP_022708104.1 or WP_051142335.1.
- ATP + DAMP ⇌ ADP + DADP in the cytosol. Deoxyadenylate kinase (EC 2.7.4.3), encoded by WP_022705795.1 or WP_022708231.1.
- ATP + DADP ⇌ ADP + DATP in the cytosol. Nucleoside-diphosphate kinase (ATP:dADP) (EC 2.7.4.6), encoded by WP_022707219.1 or WP_022708231.1.
- DATP + H2O → DAMP + H+ + Diphosphate in the cytosol. Nucleoside triphosphate pyrophosphorylase (datp) (EC 3.6.1.19), encoded by WP_022708127.1.
- DAMP + H2O → Deoxyadenosine + Phosphate in the cytosol. 5'-nucleotidase (dAMP) (EC 3.1.3.89), encoded by WP_022707344.1.
- Deoxyadenosine + H+ + H2O → Deoxyinosine + Ammonium in the cytosol. Deoxyadenosine deaminase (EC 3.5.4.4), encoded by WP_022708026.1.
- ADP + Glutaredoxin (reduced) → DADP + Glutaredoxin (oxidized) + H2O in the cytosol. Ribonucleoside-diphosphate reductase (ADP) (glutaredoxin), encoded by WP_022705804.1 and WP_022707470.1 and WP_022707471.1.
- GDP + Reduced thioredoxin → DGDP + H2O + Oxidized thioredoxin in the cytosol. Ribonucleoside-diphosphate reductase (GDP) (EC 1.17.4.1), encoded by WP_022707575.1 or WP_022707889.1 or WP_022708104.1 or WP_051142335.1 or (WP_022707470.1 and WP_022707471.1).
- ATP + DGMP ⇌ ADP + DGDP in the cytosol. Deoxyguanylate kinase (dGMP:ATP) (EC 2.7.4.8), encoded by WP_028725585.1.
- ATP + DGDP ⇌ ADP + DGTP in the cytosol. Nucleoside-diphosphate kinase (ATP:dGDP) (EC 2.7.4.6), encoded by WP_022707219.1 or WP_022708231.1.
- DGTP + H2O → DGMP + H+ + Diphosphate in the cytosol. Nucleoside triphosphate pyrophosphorylase (dgtp) (EC 3.6.1.19), encoded by WP_022705815.1 or WP_022708127.1.
- DGMP + H2O → Deoxyguanosine + Phosphate in the cytosol. 5'-nucleotidase (dGMP) (EC 3.1.3.89), encoded by WP_022707344.1.
- DGTP + H2O → Deoxyguanosine + Inorganic triphosphate in the cytosol. Nucleoside triphosphate tripolyhydrolase (EC 3.1.5.1), encoded by WP_051142296.1.
- GDP + Glutaredoxin (reduced) → DGDP + Glutaredoxin (oxidized) + H2O in the cytosol. Ribonucleoside-diphosphate reductase (GDP) (glutaredoxin), encoded by WP_022705804.1 and WP_022707470.1 and WP_022707471.1.
- Reduced thioredoxin + UDP → DUDP + H2O + Oxidized thioredoxin in the cytosol. Ribonucleoside-diphosphate reductase (UDP) (EC 1.17.4.1), encoded by WP_022707575.1 or WP_022707889.1 or WP_022708104.1 or WP_051142335.1.
- Glutaredoxin (reduced) + UDP → DUDP + Glutaredoxin (oxidized) + H2O in the cytosol. Ribonucleoside-diphosphate reductase (UDP) (glutaredoxin), encoded by WP_022705804.1 and WP_022707470.1 and WP_022707471.1.

Subsystem: Nucleotide Salvage Pathway